A KEGG organism pathway
Organism: Pseudomonas lurida (Prokaryotes > Bacteria > other Gammaproteobacteria > Pseudomonas)
Derived from the reference map by orthology, which does not show that the pathway is active here.

Reaction sequence 1 (genes listed for only part of it)
1. Acetyl-CoA => Pyruvate. Reaction R01196 or R10866. No gene is listed for this step.
2. Pyruvate => Phosphoenolpyruvate. ATP + Pyruvate + H2O <=> AMP + Phosphoenolpyruvate + Orthophosphate (R00199, EC 2.7.9.2). Catalysed by pyruvate, water dikinase: A7318_19800.
3. Phosphoenolpyruvate => Oxaloacetate. Orthophosphate + Oxaloacetate <=> H2O + Phosphoenolpyruvate + CO2 (R00345, EC 4.1.1.31). Catalysed by phosphoenolpyruvate carboxylase: A7318_05425.
Alternative to steps 2-3: Pyruvate => Oxaloacetate. ATP + Pyruvate + HCO3- <=> ADP + Orthophosphate + Oxaloacetate (R00344, EC 6.4.1.1). Catalysed by pyruvate carboxylase subunit A: A7318_27040; pyruvate carboxylase subunit B: A7318_27035.
4. Oxaloacetate => (S)-Malate. Reaction R00342. No gene is listed for this step.
5. (S)-Malate <=> Fumarate. (S)-Malate <=> Fumarate + H2O (R01082, EC 4.2.1.2). Catalysed by fumarate hydratase, class I: A7318_22505; fumarate hydratase, class II: aspA (A7318_03745), fumC (A7318_10455), A7318_18340.
6. Fumarate <=> Succinate. Quinone + Succinate <=> Hydroquinone + Fumarate (R02164, EC 1.3.5.1). Catalysed by succinate dehydrogenase flavoprotein subunit: A7318_08065; succinate dehydrogenase iron-sulfur subunit: A7318_08070; succinate dehydrogenase cytochrome b subunit: A7318_08055; succinate dehydrogenase membrane anchor subunit: A7318_08060.
7. Succinate => Succinyl-CoA. ATP + Succinate + CoA <=> ADP + Orthophosphate + Succinyl-CoA (R00405, EC 6.2.1.5). Catalysed by succinyl-CoA synthetase alpha subunit: A7318_08095; succinyl-CoA synthetase beta subunit: A7318_08090.
8. Succinyl-CoA => 2-Oxoglutarate. Reaction R01197. No gene is listed for this step.
9. 2-Oxoglutarate => Isocitrate. Isocitrate + NADP+ <=> 2-Oxoglutarate + CO2 + NADPH + H+ (R00267, EC 1.1.1.42). Catalysed by isocitrate dehydrogenase: A7318_15520, A7318_15525.
10. Isocitrate => cis-Aconitate. Isocitrate <=> cis-Aconitate + H2O (R01900, EC 4.2.1.3). Catalysed by aconitate hydratase: A7318_06870, A7318_14205; aconitate hydratase 2 / 2-methylisocitrate dehydratase: A7318_11975.
11. cis-Aconitate => Citrate. Citrate <=> cis-Aconitate + H2O (R01325, EC 4.2.1.3). Catalysed by aconitate hydratase: A7318_06870, A7318_14205; aconitate hydratase 2 / 2-methylisocitrate dehydratase: A7318_11975.
12. Citrate => (3S)-Citryl-CoA. Reaction R01322. No gene is listed for this step.
13. (3S)-Citryl-CoA => Oxaloacetate + Acetyl-CoA. Reaction R00354. No gene is listed for this step.

Further reactions
Acetyl-CoA => Malonyl-CoA. ATP + Acetyl-CoA + HCO3- <=> ADP + Orthophosphate + Malonyl-CoA (R00742, EC 6.4.1.2). Catalysed by acetyl-CoA carboxylase, biotin carboxylase subunit: A7318_01975; acetyl-CoA carboxylase carboxyl transferase subunit alpha: A7318_05655; acetyl-CoA carboxylase carboxyl transferase subunit beta: A7318_17730; acetyl-CoA carboxylase biotin carboxyl carrier protein: A7318_01970.
Acetoacetyl-CoA => Acetyl-CoA. 2 Acetyl-CoA <=> CoA + Acetoacetyl-CoA (R00238, EC 2.3.1.9). Catalysed by acetyl-CoA C-acetyltransferase: A7318_01790, A7318_09590, A7318_13310, A7318_14585, A7318_20160.
10-Formyltetrahydrofolate => 5,10-Methenyltetrahydrofolate. 5,10-Methenyltetrahydrofolate + H2O <=> 10-Formyltetrahydrofolate + H+ (R01655, EC 3.5.4.9). Catalysed by methylenetetrahydrofolate dehydrogenase (NADP+) / methenyltetrahydrofolate cyclohydrolase: A7318_16580.
5,10-Methenyltetrahydrofolate => 5,10-Methylenetetrahydrofolate. 5,10-Methylenetetrahydrofolate + NADP+ <=> 5,10-Methenyltetrahydrofolate + NADPH (R01220, EC 1.5.1.5). Catalysed by methylenetetrahydrofolate dehydrogenase (NADP+) / methenyltetrahydrofolate cyclohydrolase: A7318_16580.
5,10-Methylenetetrahydrofolate => 5-Methyltetrahydrofolate. 5-Methyltetrahydrofolate + NAD+ <=> 5,10-Methylenetetrahydrofolate + NADH + H+ (R07168, EC 1.5.1.54). Catalysed by methylenetetrahydrofolate reductase (NADH): A7318_25300.
Acetyl-CoA <=> Acetyl phosphate. Acetyl-CoA + Orthophosphate <=> CoA + Acetyl phosphate (R00230, EC 2.3.1.8). Catalysed by phosphate acetyltransferase: A7318_02710.
Acetate => Acetyl-CoA. ATP + Acetate + CoA <=> AMP + Diphosphate + Acetyl-CoA (R00235, EC 6.2.1.1). Catalysed by acetyl-CoA synthetase: A7318_09915, A7318_17620, A7318_20675, A7318_22970.

Name of this pathway: Carbon fixation pathways in prokaryotes - Pseudomonas lurida
KEGG pathway pfx00720
Class: Metabolism > Energy metabolism
